Organism: Exophiala mesophila. Proteins placed by automatic annotation (unreviewed entries).

Sub-pathway: CTP from cytidine
Step 1 of 3: uridine/cytidine kinase (EC 2.7.1.48). Genes: PV10_05195 (A0A0D1ZHG4)
  cytidine + ATP = CMP + ADP + H(+) [RHEA:24674]
  uridine + ATP = UMP + ADP + H(+) [RHEA:16825]

Pathway: CTP biosynthesis via salvage pathway (pyrimidine metabolism) in Exophiala mesophila.
